Peroxisomal fatty acid beta-oxidation in Microbotryum lychnidis-dioicae p1A1 Lamole

Class: Lipid metabolism. Proteins placed by automatic annotation (unreviewed entries).

Member: acyl-CoA oxidase (EC 1.3.3.6). Genes: MVLG_04334 (U5HAW9), MVLG_04985 (U5HCV9)
  a 2,3-saturated acyl-CoA + O2 = a (2E)-enoyl-CoA + H2O2 [RHEA:38959]
Other members. Genes: MVLG_05350 (U5HDZ6)
